Organism: Ananas comosus
Source: MapMan bin assignment (PLAZA 5.0)

Genes assigned to this bin (2):
- Aco014975
- Aco023760

MapMan bin: Cellular respiration > oxidative phosphorylation > NADH dehydrogenase complex > non-core modules > carbonic anhydrase component (gamma-CA)
Identifier: 2.4.1.4.10
Parent bin: Cellular respiration > oxidative phosphorylation > NADH dehydrogenase complex > non-core modules
